Coenzyme A biosynthesis in Pedobacter heparinus DSM 2366

Class: Cofactor biosynthesis. Proteins placed by automatic annotation (unreviewed entries).

Sub-pathway: CoA from (R)-pantothenate
Step 1 of 5: pantothenate kinase (EC 2.7.1.33). Genes: coaX (Phep_4029, C6XWD1)
  (R)-pantothenate + ATP = (R)-4'-phosphopantothenate + ADP + H(+) [RHEA:16373]
Step 3 of 5: phosphopantothenoylcysteine decarboxylase (EC 4.1.1.36); phosphopantothenate--cysteine ligase (CTP) (EC 6.3.2.5). Genes: coaBC (Phep_1143, C6Y3T2)
  N-[(R)-4-phosphopantothenoyl]-L-cysteine + H(+) = (R)-4'-phosphopantetheine + CO2 [RHEA:16793]
  (R)-4'-phosphopantothenate + L-cysteine + CTP = N-[(R)-4-phosphopantothenoyl]-L-cysteine + CMP + diphosphate + H(+) [RHEA:19397]
Step 4 of 5: pantetheine-phosphate adenylyltransferase (EC 2.7.7.3). Genes: coaD (Phep_1466, C6XTP4)
  (R)-4'-phosphopantetheine + ATP + H(+) = 3'-dephospho-CoA + diphosphate [RHEA:19801]
Step 5 of 5: dephospho-CoA kinase (EC 2.7.1.24). Genes: coaE (Phep_1405, C6XT58)
  3'-dephospho-CoA + ATP = ADP + CoA + H(+) [RHEA:18245]
